Organism: Sneathia vaginalis SN35, genome GCF_000973085.1 (Fusobacteriota); 1 of 2 orthologous groups of one pathway present.

- AsnA, Asparagine synthetase A (COG2502; EC 6.3.1.1): VC03_RS04980 (WP_046328939.1, 334 aa)
Not found in this genome: AsnB (COG0367)

Pathway or system: Asparagine biosynthesis.
